Hexose metabolism in Romboutsia lituseburensis DSM 797

Class: Carbohydrate metabolism. Proteins placed by automatic annotation (unreviewed entries).

Member: aldose 1-epimerase (EC 5.1.3.3). Genes: SAMN04515677_103184 (A0A1G9ME21)
  alpha-D-glucose = beta-D-glucose [RHEA:10264]
